Organism: Solanum lycopersicum
Source: MapMan bin assignment (MapMan store resource 539)

Genes assigned to this bin (11):
LOC100301933 LOC101251193 LOC101252569 LOC101253599 LOC101255167 LOC101258240 LOC101258516 LOC101266096 S Solyc06g072890 wus

MapMan bin: RNA biosynthesis > transcriptional regulation > Homeobox  transcription factor superfamily > transcription factor (WOX)
Identifier: 15.5.3.6
Parent bin: RNA biosynthesis > transcriptional regulation > Homeobox  transcription factor superfamily
